Cofactor and Prosthetic Group Biosynthesis in Pelodictyon phaeoclathratiforme BU 1
Subsystem of EMBL GEMs Pelodictyon phaeoclathratiforme BU 1, a genome-scale metabolic model of Pelodictyon phaeoclathratiforme BU 1. It holds 119 reactions and 86 genes.
The model file names no subsystems; reactions are grouped by the subsystem or pathway that their identifiers have in BiGG, VMH, KEGG or MetaCyc, so a group may be only a fragment of its pathway.

reaction | equation | compartment | EC | gene rule | PMID
4-amino-4-deoxychorismate synthase | Chorismate + L-Glutamine → 4-amino-4-deoxychorismate + L-Glutamate | cytosol | 2.6.1.85 | WP_012507323.1 | -
4-aminobenzoate synthase | 4-amino-4-deoxychorismate → 4-Aminobenzoate + H+ + Pyruvate | cytosol | 4.1.3.38 | WP_012507323.1 or WP_012509516.1 | -
Dihydropteroate synthase | 4-Aminobenzoate + 6-hydroxymethyl-dihydropterin pyrophosphate → Dihydropteroate + Diphosphate | cytosol | 2.5.1.15 | WP_012507330.1 | -
Dihydrofolate synthase | ATP + Dihydropteroate + L-Glutamate → ADP + 7,8-Dihydrofolate + H+ + Phosphate | cytosol | 6.3.2.17 | WP_012507247.1 or WP_012507330.1 | -
Dihydrofolate reductase | 7,8-Dihydrofolate + H+ + NADPH ⇌ NADP+ + 5,6,7,8-Tetrahydrofolate | cytosol | 1.5.1.3 | - | -
1-deoxy-D-xylulose 5-phosphate synthase | Glyceraldehyde 3-phosphate + H+ + Pyruvate → CO2 + 1-deoxy-D-xylulose 5-phosphate | cytosol | 2.2.1.7 | WP_041526857.1 | -
1-deoxy-D-xylulose reductoisomerase | 1-deoxy-D-xylulose 5-phosphate + H+ + NADPH → 2-C-methyl-D-erythritol 4-phosphate + NADP+ | cytosol | 1.1.1.267 | WP_012506934.1 | -
2-C-methyl-D-erythritol 4-phosphate cytidylyltransferase | 2-C-methyl-D-erythritol 4-phosphate + CTP + H+ → 4-(cytidine 5'-diphospho)-2-C-methyl-D-erythritol + Diphosphate | cytosol | 2.7.7.60 | WP_012508340.1 | -
4-(cytidine 5'-diphospho)-2-C-methyl-D-erythritol kinase | 4-(cytidine 5'-diphospho)-2-C-methyl-D-erythritol + ATP → 2-phospho-4-(cytidine 5'-diphospho)-2-C-methyl-D-erythritol + ADP + H+ | cytosol | 2.7.1.148 | WP_012507838.1 | -
2-C-methyl-D-erythritol 2,4-cyclodiphosphate synthase | 2-phospho-4-(cytidine 5'-diphospho)-2-C-methyl-D-erythritol → 2-C-methyl-D-erythritol 2,4-cyclodiphosphate + CMP | cytosol | 4.6.1.12 | WP_012507509.1 | -
Pyridoxine 5'-phosphate synthase | 1-deoxy-D-xylulose 5-phosphate + NAD+ + O-Phospho-4-hydroxy-L-threonine → CO2 + H+ + 2 H2O + NADH + Pyridoxine 5'-phosphate + Phosphate | cytosol | - | WP_012507690.1 or (WP_012507690.1 and WP_012508919.1) | -
Pyridoxine 5'-phosphate oxidase (anaerboic | NAD+ + Pyridoxine 5'-phosphate → H+ + NADH + Pyridoxal 5'-phosphate | cytosol | - | - | -
D-alanine transaminase | D-Alanine + Pyridoxal 5'-phosphate → Pyridoxamine 5'-phosphate + Pyruvate | cytosol | - | WP_012507517.1 | -
Pyridoxamine 5'-phosphate oxidase | H2O + O2 + Pyridoxamine 5'-phosphate → Hydrogen peroxide + Ammonium + Pyridoxal 5'-phosphate | cytosol | 1.4.3.5 | - | -
Alanine transaminase | L-Alanine + Pyridoxal 5'-phosphate → Pyridoxamine 5'-phosphate + Pyruvate | cytosol | - | WP_012507517.1 | -
Pyridoxine 5'-phosphate oxidase | O2 + Pyridoxine 5'-phosphate → Hydrogen peroxide + Pyridoxal 5'-phosphate | cytosol | 1.4.3.5 | - | -
Thiazole phosphate synthesis | ATP + Dehydroglycine + 1-deoxy-D-xylulose 5-phosphate + H+ + IscS with bound sulfur + NADPH → 4-Methyl-5-(2-phosphoethyl)-thiazole + AMP + CO2 + 2 H2O + IscS sulfur acceptor protein + NADP+ + Diphosphate | cytosol | - | - | -
Thiamine-phosphate diphosphorylase | 2-Methyl-4-amino-5-hydroxymethylpyrimidine diphosphate + 4-Methyl-5-(2-phosphoethyl)-thiazole + H+ → Diphosphate + Thiamin monophosphate | cytosol | 2.5.1.3 | WP_012508238.1 or WP_012508239.1 | -
Thiamine-phosphate kinase | ATP + Thiamin monophosphate → ADP + Thiamine diphosphate | cytosol | 2.7.4.16 | WP_012509246.1 | -
2-oxoglutarate decarboxylase | 2-Oxoglutarate + H+ + Thiamine diphosphate → CO2 + Succinate semialdehyde-thiamin diphosphate anion | cytosol | 4.1.1.71 | WP_012509085.1 | -
2-succinyl-6-hydroxy-2,4-cyclohexadiene 1-carboxylate synthase | Isochorismate + Succinate semialdehyde-thiamin diphosphate anion → 2-Succinyl-6-hydroxy-2,4-cyclohexadiene-1-carboxylate + Pyruvate + Thiamine diphosphate | cytosol | - | WP_012509085.1 | -
O-succinylbenzoate-CoA synthase | 2-Succinyl-6-hydroxy-2,4-cyclohexadiene-1-carboxylate → H2O + O-Succinylbenzoate | cytosol | 4.2.1.113 | WP_012509096.1 | -
O-succinylbenzoate-CoA ligase | ATP + CoA + O-Succinylbenzoate → AMP + Diphosphate + O-Succinylbenzoyl-CoA | cytosol | 6.2.1.26 | WP_012509097.1 | -
1,4-dihydroxy-2-napthoyl-CoA synthase | H+ + O-Succinylbenzoyl-CoA → 1,4-dihydroxy-2-napthoyl-CoA + H2O | cytosol | - | WP_012509095.1 | -
1,4-dihydroxy-2-napthoyl-CoA thioesterase | 1,4-dihydroxy-2-napthoyl-CoA + H2O → CoA + 1,4-Dihydroxy-2-naphthoate + H+ | cytosol | - | - | -
1,4-dihydroxy-2-naphthoate octaprenyltransferase | 1,4-Dihydroxy-2-naphthoate + All-trans-Octaprenyl diphosphate → 2-Demethylmenaquinone 8 + CO2 + H+ + Diphosphate | cytosol | - | WP_012507803.1 | -
1,4-dihydroxy-2-naphthoate octaprenyltransferase | 1,4-Dihydroxy-2-naphthoate + H+ + All-trans-Octaprenyl diphosphate → 2-Demethylmenaquinol 8 + CO2 + Diphosphate | cytosol | 2.5.1.74 | WP_012507803.1 | -
S-adenosylmethione:2-demthylmenaquinole methyltransferase (menaquinone 8) | 2-Demethylmenaquinol 8 + S-Adenosyl-L-methionine → S-Adenosyl-L-homocysteine + H+ + Menaquinol 8 | cytosol | 2.1.1.163 | WP_012507306.1 | -
Naphthoate synthase | O-Succinylbenzoyl-CoA → CoA + 1,4-Dihydroxy-2-naphthoate | cytosol | 4.1.3.36 | WP_012509095.1 | -
ISC Cysteine desulfuration | L-Cysteine + IscS sulfur acceptor protein → L-Alanine + IscS with bound sulfur | cytosol | - | WP_083765341.1 | -
ISC [2Fe-2S] regeneration | [2Fe-1S] desulfurated iron-sulfur cluster + IscS with bound sulfur + IscU scaffold protein → 4 H+ + IscS sulfur acceptor protein + IscU with bound [2Fe-2S] cluster | cytosol | - | WP_012507190.1 and WP_083765341.1 | -
ISC [2Fe-2S] Synthesis II | FADH2 + 2 Fe2+ + 2 IscS with bound sulfur + IscU with bound [2Fe-2S] cluster → FAD + 6 H+ + 2 IscS sulfur acceptor protein + IscU with two bound [2Fe-2S] clusters | cytosol | - | WP_012507190.1 and WP_083765341.1 | -
ISC [4Fe-4S] Reduction | FADH2 + 2 H+ + IscU with two bound [2Fe-2S] clusters → FAD + IscU with bound [4Fe-4S] cluster | cytosol | - | WP_012507190.1 and WP_083765341.1 | -
ISC [4Fe-4S] Transfer | 4 H+ + IscU with bound [4Fe-4S] cluster → [4Fe-4S] iron-sulfur cluster + IscU scaffold protein | cytosol | - | WP_012507190.1 and WP_083765341.1 | -
Lipoate synthase | [4Fe-4S] iron-sulfur cluster + 2 S-Adenosyl-L-methionine + H+ + NAD+ + Octanoate (protein bound) → [2Fe-2S] iron-sulfur cluster + 2 5'-Deoxyadenosine + 2 Fe2+ + Lipoate (protein bound) + 2 L-Methionine + NADH | cytosol | - | WP_012508072.1 | -
Biotin synthase | [2Fe-2S] iron-sulfur cluster + S-Adenosyl-L-methionine + Dethiobiotin → [2Fe-1S] desulfurated iron-sulfur cluster + Biotin + 5'-Deoxyadenosine + H+ + L-Methionine | cytosol | - | WP_012509453.1 | -
Biotin synthase | Dethiobiotin + 2 Sulfur ⇌ Biotin + Hydrogen sulfide | cytosol | 2.8.1.6 | - | -
5'-deoxyadenosine nuclosidase | 5'-Deoxyadenosine + H2O → 5'-deoxyribose + Adenine | cytosol | - | - | -
Ferrochelatase | Fe2+ + Protoporphyrin → 2 H+ + Protoheme | cytosol | 4.99.1.1 | - | -
Sirohydrochlorin ferrochelatase | Fe2+ + Sirohydrochlorin → 3 H+ + Siroheme | cytosol | 4.99.1.4 | WP_012508976.1 | -
ISC [2Fe-2S] Transfer | 4 H+ + IscU with bound [2Fe-2S] cluster → [2Fe-2S] iron-sulfur cluster + IscU scaffold protein | cytosol | - | WP_012507190.1 and WP_083765341.1 | -
MoaD sulfuration (nadh, assumed) | IscS with bound sulfur + MoaD Protein with bound AMP + NADH → AMP + IscS sulfur acceptor protein + MoaD Protein with thiocarboxylate + NAD+ | cytosol | - | - | -
Molybdopterin synthase | Cyclic pyranopterin monophosphate + Cu2+ + 2 MoaD Protein with thiocarboxylate → 5 H+ + 2 MoaD Protein with carboxylate + Molybdopterin | cytosol | - | - | -
Molybdopterin synthase sulfurylase | ATP + H+ + MoaD Protein with carboxylate → MoaD Protein with bound AMP + Diphosphate | cytosol | - | - | -
Molybdopterin adenylyltransferase | ATP + H+ + Molybdopterin → Adenylated molybdopterin + Diphosphate | cytosol | 2.7.7.75 | - | -
Bis-molybdenum cofactor synthase | Molybdenum cofactor + Adenylated molybdopterin → AMP + Bis-molybdenum cofactor + Cu2+ | cytosol | - | WP_012508086.1 | -
Bis-molybdopterin guanine dinucleotide synthase (single GDP) | Bis-molybdenum cofactor + GTP + H+ → Bis-molybdopterin mono-guanine dinucleotide + Diphosphate | cytosol | - | WP_012508087.1 | -
Bis-molybdopterin guanine dinucleotide synthase | Bis-molybdopterin mono-guanine dinucleotide + GTP + H+ → Bis-molybdopterin guanine dinucleotide + Diphosphate | cytosol | - | WP_012508087.1 | -
Molybdenum cofactor synthase | 2 H+ + Molybdate + Adenylated molybdopterin → AMP + Cu2+ + H2O + Molybdenum cofactor | cytosol | - | WP_012508086.1 | -
Glutamyl-tRNA synthetase | ATP + L-Glutamate + TRNA (Glu) → AMP + L-Glutamyl-tRNA(Glu) + Diphosphate | cytosol | 6.1.1.24 | WP_012507285.1 | -
Glutamyl-tRNA reductase | L-Glutamyl-tRNA(Glu) + H+ + NADPH → L-Glutamate 1-semialdehyde + NADP+ + TRNA (Glu) | cytosol | 1.2.1.70 | WP_012507733.1 | -
Glutamate-1-semialdehyde aminotransferase | L-Glutamate 1-semialdehyde ⇌ 5-Amino-4-oxopentanoate | cytosol | 5.4.3.8 | WP_012509417.1 | -
Porphobilinogen synthase | 2 5-Amino-4-oxopentanoate → H+ + 2 H2O + Porphobilinogen | cytosol | 4.2.1.24 | WP_012507725.1 | -
Hydroxymethylbilane synthase | H2O + 4 Porphobilinogen → Hydroxymethylbilane + 4 Ammonium | cytosol | 4.3.1.8 | WP_012507732.1 | -
Uroporphyrinogen-III synthase | Hydroxymethylbilane → H2O + Uroporphyrinogen III | cytosol | 4.2.1.75 | WP_012507731.1 | -
Uroporphyrinogen methyltransferase | 2 S-Adenosyl-L-methionine + Uroporphyrinogen III → 2 S-Adenosyl-L-homocysteine + Dihydrosirohydrochlorin + H+ | cytosol | 2.1.1.107 | WP_012507731.1 or WP_012508976.1 | -
Sirohydrochlorin dehydrogenase (NAD) | Dihydrosirohydrochlorin + NAD+ → H+ + NADH + Sirohydrochlorin | cytosol | 1.3.1.76 | WP_012508976.1 | -
Uroporphyrinogen decarboxylase (uroporphyrinogen III) | 4 H+ + Uroporphyrinogen III → 4 CO2 + Coproporphyrinogen III | cytosol | 4.1.1.37 | WP_012509344.1 | -
Coproporphyrinogen oxidase (O2 required) | Coproporphyrinogen III + 2 H+ + O2 → 2 CO2 + 2 H2O + Protoporphyrinogen IX | cytosol | 1.3.3.3 | WP_012507160.1 | -
Protoporphyrinogen oxidase (aerobic) | 1.5 O2 + Protoporphyrinogen IX → 3 H2O + Protoporphyrin | cytosol | 1.3.3.4 | WP_012507856.1 | -
Oxygen Independent coproporphyrinogen-III oxidase | 2 S-Adenosyl-L-methionine + Coproporphyrinogen III → 2 CO2 + 2 5'-Deoxyadenosine + 2 L-Methionine + Protoporphyrinogen IX | cytosol | 1.3.99.22 | WP_012507530.1 | -
O-Phospho-4-hydroxy-L-threonine:2-oxoglutarate aminotransferase | L-Glutamate + 2-Oxo-3-hydroxy-4-phosphobutanoate ⇌ 2-Oxoglutarate + O-Phospho-4-hydroxy-L-threonine | cytosol | 2.6.1.52 | - | -
2-succinyl-5-enolpyruvyl-6-hydroxy-3-cyclohexene-1-carboxylate synthase | 2-Oxoglutarate + H+ + Isochorismate → 2-succinyl-5-enolpyruvyl-6-hydroxy-3-cyclohexene-1-carboxylate + CO2 | cytosol | 2.2.1.9 | WP_012509085.1 | -
2-succinyl-6-hydroxy-2,4-cyclohexadiene 1-carboxylate synthase | 2-succinyl-5-enolpyruvyl-6-hydroxy-3-cyclohexene-1-carboxylate → 2-Succinyl-6-hydroxy-2,4-cyclohexadiene-1-carboxylate + Pyruvate | cytosol | 4.2.99.20 | WP_012509094.1 | -
4-Hydroxy-L-threonine synthase | H2O + O-Phospho-4-hydroxy-L-threonine → 4-Hydroxy-L-threonine + Phosphate | cytosol | 4.2.3.1 | WP_012509337.1 | -
4-Hydroxy-L-threonine kinase | 4-Hydroxy-L-threonine + ATP → ADP + H+ + O-Phospho-4-hydroxy-L-threonine | cytosol | 2.7.1 | - | -
4-amino-2-methyl-5-phosphomethylpyrimidine synthetase | 5-amino-1-(5-phospho-D-ribosyl)imidazole + H2O → 4-Amino-2-methyl-5-phosphomethylpyrimidine + 2 Formate + 4 H+ | cytosol | - | WP_012508497.1 | -
Phosphomethylpyrimidine kinase | 4-Amino-2-methyl-5-phosphomethylpyrimidine + ATP → 2-Methyl-4-amino-5-hydroxymethylpyrimidine diphosphate + ADP | cytosol | 2.7.4.7 | WP_012508239.1 | -
4-amino-2-methyl-5-phosphomethylpyrimidine synthetase | 5-amino-1-(5-phospho-D-ribosyl)imidazole + H2O + NAD+ → 4-Amino-2-methyl-5-phosphomethylpyrimidine + 2 Formate + 3 H+ + NADH | cytosol | - | WP_012508497.1 | -
Aspartate 1-decarboxylase | L-Aspartate + H+ → Beta-Alanine + CO2 | cytosol | 4.1.1.15 | WP_012507231.1 | -
Pantothenate synthase | Beta-Alanine + ATP + (R)-Pantoate → AMP + H+ + (R)-Pantothenate + Diphosphate | cytosol | 6.3.2.1 | WP_012507461.1 | -
Pantothenate kinase | ATP + (R)-Pantothenate → D-4'-Phosphopantothenate + ADP + H+ | cytosol | 2.7.1.33 | WP_012508484.1 | -
Phosphopantothenate-cysteine ligase | D-4'-Phosphopantothenate + CTP + L-Cysteine → N-((R)-4-Phosphopantothenoyl)-L-cysteine + CMP + H+ + Diphosphate | cytosol | 6.3.2.5 | WP_012509238.1 | -
Phosphopantothenoylcysteine decarboxylase | N-((R)-4-Phosphopantothenoyl)-L-cysteine + H+ → CO2 + Pantetheine 4'-phosphate | cytosol | 4.1.1.36 | WP_012509238.1 | -
Pantetheine-phosphate adenylyltransferase | ATP + H+ + Pantetheine 4'-phosphate → Dephospho-CoA + Diphosphate | cytosol | 2.7.7.3 | WP_012507957.1 | -
Dephospho-CoA kinase | ATP + Dephospho-CoA → ADP + CoA + H+ | cytosol | 2.7.1.24 | WP_012508274.1 | -
L-aspartate oxidase | L-Aspartate + O2 → H+ + Hydrogen peroxide + Iminoaspartate | cytosol | 1.4.3.16 | WP_012507641.1 | -
Quinolinate synthase | Dihydroxyacetone phosphate + Iminoaspartate → 2 H2O + Phosphate + Quinolinate | cytosol | 2.5.1.72 | WP_012507651.1 | -
Nicotinate-nucleotide diphosphorylase (carboxylating) | 2 H+ + 5-Phospho-alpha-D-ribose 1-diphosphate + Quinolinate → CO2 + Nicotinate D-ribonucleotide + Diphosphate | cytosol | 2.4.2.19 | WP_012509201.1 or WP_083765301.1 | -
Biotin synthase | S-Adenosyl-L-methionine + Dethiobiotin + Sulfur → Biotin + 5'-Deoxyadenosine + H+ + L-Methionine | cytosol | 2.8.1.6 | WP_012509453.1 | -
Cyclic pyranopterin monophosphate synthase | GTP + H2O → Cyclic pyranopterin monophosphate + Diphosphate | cytosol | 4.1.99.18 | WP_012508085.1 and WP_012508094.1 | -
3,4-Dihydroxy-2-butanone-4-phosphate synthase | D-Ribulose 5-phosphate → 3,4-dihydroxy-2-butanone 4-phosphate + Formate + H+ | cytosol | 4.1.99.12 | WP_012507516.1 | -
Riboflavin synthase | 4-(1-D-Ribitylamino)-5-aminouracil + 3,4-dihydroxy-2-butanone 4-phosphate → 6,7-Dimethyl-8-(1-D-ribityl)lumazine + 2 H2O + Phosphate | cytosol | 2.5.1.78 | WP_012509339.1 or (WP_012508594.1 and WP_012509339.1) | -
Riboflavin synthase | 2 6,7-Dimethyl-8-(1-D-ribityl)lumazine → 4-(1-D-Ribitylamino)-5-aminouracil + Riboflavin | cytosol | 2.5.1.9 | WP_012508594.1 and WP_012509339.1 | -
Riboflavin kinase | ATP + Riboflavin → ADP + FMN + H+ | cytosol | 2.7.1.26 | - | -
FMN adenylyltransferase | ATP + FMN + H+ → FAD + Diphosphate | cytosol | 2.7.7.2 | - | -
FMN reductase | FMN + H+ + NADPH → Reduced FMN + NADP+ | cytosol | 1.5.1.39 | WP_012508603.1 | -
1-hydroxy-2-methyl-2-(E)-butenyl 4-diphosphate reductase (dmpp) | H+ + 1-hydroxy-2-methyl-2-(E)-butenyl 4-diphosphate + NADH → Dimethylallyl diphosphate + H2O + NAD+ | cytosol | 1.17.1.2 | WP_012507269.1 or WP_012507273.1 | -
Dimethylallyltranstransferase | Dimethylallyl diphosphate + Isopentenyl diphosphate → Geranyl diphosphate + Diphosphate | cytosol | 2.5.1.1 | WP_012508271.1 or WP_041526627.1 | -
Geranyltranstransferase | Geranyl diphosphate + Isopentenyl diphosphate → Farnesyl diphosphate + Diphosphate | cytosol | 2.5.1.10 | WP_012508271.1 or WP_012508454.1 or WP_041526627.1 | -
Octaprenyl pyrophosphate synthase | Farnesyl diphosphate + 5 Isopentenyl diphosphate → All-trans-Octaprenyl diphosphate + 5 Diphosphate | cytosol | 2.5.1.90 | WP_012508271.1 | -
Undecaprenyl diphosphate synthase | Farnesyl diphosphate + 8 Isopentenyl diphosphate → 8 Diphosphate + Undecaprenyl diphosphate | cytosol | 2.5.1, 2.5.1.31, 2.5.1. | WP_012507254.1 | -
Isopentenyl-diphosphate D-isomerase | Isopentenyl diphosphate ⇌ Dimethylallyl diphosphate | cytosol | 5.3.3.2 | WP_012507237.1 | -
Erythrose 4-phosphate dehydrogenase | D-Erythrose 4-phosphate + H2O + NAD+ ⇌ 4-Phospho-D-erythronate + 2 H+ + NADH | cytosol | 1.2.1.72 | WP_012507862.1 | -
Erythronate 4-phosphate (4per) dehydrogenase | 4-Phospho-D-erythronate + NAD+ ⇌ H+ + NADH + 2-Oxo-3-hydroxy-4-phosphobutanoate | cytosol | 1.1.1.290 | WP_012508257.1 | -
GDP diphosphokinase | ATP + GDP → AMP + H+ + Guanosine 3',5'-bis(diphosphate) | cytosol | 2.7.6.5 | WP_012509031.1 | -
Guanosine-3',5'-bis(diphosphate) 3'-diphosphatase | H2O + Guanosine 3',5'-bis(diphosphate) → GDP + Diphosphate | cytosol | 3.1.7.2 | WP_012509399.1 | -
GTP cyclohydrolase I | GTP + H2O → 2-Amino-4-hydroxy-6-(erythro-1,2,3-trihydroxypropyl)dihydropteridine triphosphate + Formate + H+ | cytosol | 3.5.4.16 | WP_012507475.1 or WP_041526504.1 | -
Dihydroneopterin triphosphate pyrophosphatase | 2-Amino-4-hydroxy-6-(erythro-1,2,3-trihydroxypropyl)dihydropteridine triphosphate + H2O → Dihydroneopterin monophosphate + H+ + Diphosphate | cytosol | 3.6.1.67 | WP_012507334.1 or WP_012507877.1 | -
Dihydroneopterin monophosphate dephosphorylase | Dihydroneopterin monophosphate + H2O → Dihydroneopterin + Phosphate | cytosol | 3.6.1.- | WP_012507334.1 or WP_012507991.1 or WP_012509209.1 | -
Dihydroneopterin aldolase reversible | Dihydroneopterin ⇌ 6-hydroxymethyl dihydropterin + Glycolaldehyde | cytosol | 4.1.2.25 | WP_012509486.1 | -
6-hydroxymethyl-dihydropterin pyrophosphokinase | 6-hydroxymethyl dihydropterin + ATP → 6-hydroxymethyl-dihydropterin pyrophosphate + AMP + H+ | cytosol | 2.7.6.3 | WP_012509204.1 | -
GTP cyclohydrolase II (25drapp) | GTP + 3 H2O → 2,5-Diamino-6-(ribosylamino)-4-(3H)-pyrimidinone 5'-phosphate + Formate + 2 H+ + Diphosphate | cytosol | 3.5.4.25 | WP_012507516.1 | -
Diaminohydroxyphosphoribosylaminopryrimidine deaminase (25drapp) | 2,5-Diamino-6-(ribosylamino)-4-(3H)-pyrimidinone 5'-phosphate + H+ + H2O → 5-Amino-6-(5'-phosphoribosylamino)uracil + Ammonium | cytosol | 3.5.4.26 | WP_012508598.1 | -
5-amino-6-(5-phosphoribosylamino)uracil reductase | 5-Amino-6-(5'-phosphoribosylamino)uracil + H+ + NADPH → 5-Amino-6-(5'-phosphoribitylamino)uracil + NADP+ | cytosol | 1.1.1.193 | WP_012508598.1 | -
Pyrimidine phosphatase | 5-Amino-6-(5'-phosphoribitylamino)uracil + H2O → 4-(1-D-Ribitylamino)-5-aminouracil + Phosphate | cytosol | 3.1.3.- | - | -
GTP diphosphokinase | ATP + GTP → AMP + Guanosine 3'-diphosphate 5'-triphosphate + H+ | cytosol | 2.7.6.5 | WP_012509031.1 | -
Guanosine 3'-diphosphate 5'-triphosphate 3'-diphosphatase | Guanosine 3'-diphosphate 5'-triphosphate + H2O → GTP + Diphosphate | cytosol | 3.1.7.2 | WP_012509399.1 | -
Hydroxymethylpyrimidine kinase (ATP) | 4-Amino-5-hydroxymethyl-2-methylpyrimidine + ATP → 4-Amino-2-methyl-5-phosphomethylpyrimidine + ADP + H+ | cytosol | 2.7.1.49 | WP_012508239.1 | -
Isochorismate synthase | Chorismate ⇌ Isochorismate | cytosol | 5.4.4.2 | WP_083765332.1 | -
1-hydroxy-2-methyl-2-(E)-butenyl 4-diphosphate reductase (ipdp) | H+ + 1-hydroxy-2-methyl-2-(E)-butenyl 4-diphosphate + NADH → H2O + Isopentenyl diphosphate + NAD+ | cytosol | 1.17.1.2 | WP_012507269.1 or WP_012507273.1 | -
3-methyl-2-oxobutanoate hydroxymethyltransferase | 3-Methyl-2-oxobutanoate + H2O + 5,10-Methylenetetrahydrofolate → 2-Dehydropantoate + 5,6,7,8-Tetrahydrofolate | cytosol | 2.1.2.11 | WP_012508352.1 | -
2-dehydropantoate 2-reductase | 2-Dehydropantoate + H+ + NADPH → NADP+ + (R)-Pantoate | cytosol | 1.1.1.169 | WP_012508852.1 | -
NAD diphosphatase | H2O + NAD+ → AMP + 2 H+ + NMN | cytosol | 3.6.1.9 | WP_012507304.1 | -
Nicotinamide-nucleotide adenylyltransferase | ATP + H+ + NMN → NAD+ + Diphosphate | cytosol | 2.7.7.18 | WP_012509491.1 | -
NAD kinase | ATP + NAD+ → ADP + H+ + NADP+ | cytosol | 2.7.1.23 | WP_012509425.1 | -
NAD synthase (nh3) | ATP + Deamino-NAD+ + Ammonium → AMP + H+ + NAD+ + Diphosphate | cytosol | 6.3.1.5 | WP_012507640.1 and WP_012507841.1 | -
Octanoate non-lipoylated apo domain ligase | ATP + H+ + Octanoate (n-C8:0) → AMP + Octanoate (protein bound) + Diphosphate | cytosol | - | - | -
Tyrosine lyase | S-Adenosyl-L-methionine + NADPH + L-Tyrosine → P-Cresol + 5'-Deoxyadenosine + Dehydroglycine + H+ + L-Methionine + NADP+ | cytosol | 4.1.99.19 | WP_012508695.1 | -